panAsp_v2 (panAsp-GEM): Transport, mitochondrial membrane
Organism: Aspergillus oryzae
56 reactions and 8 genes.

1. CO2 mitochondrial membrane transport
   CO2 [cytoplasm] ⇌ CO2 [mitochondrion]

2. H2O mitochondrial membrane transport
   H2O [cytoplasm] ⇌ H2O [mitochondrion]

3. O2 mitochondrial membrane transport
   oxygen [cytoplasm] ⇌ oxygen [mitochondrion]

4. Mitochondrial phosphate carrier
   phosphate [cytoplasm] ⇌ phosphate [mitochondrion]
   Genes: AO090120000052;AO090120000053;AO090005001192 or AO090026000437;AO090026000436 or AO090005001430

5. NH3 mitochondrial membrane transport
   NH3 [cytoplasm] ⇌ NH3 [mitochondrion]

6. Mitochondrial ornithine carrier
   L-ornithine [cytoplasm] ⇌ L-ornithine [mitochondrion]

7. Phosphatidate mitochondrial membrane transport
   phosphatidate [cytoplasm] → phosphatidate [mitochondrion]

8. Mitochondrial 2-Oxoisovalerate carrier
   (R)-3-methyl-2-oxobutanoate [cytoplasm] ⇌ (R)-3-methyl-2-oxobutanoate [mitochondrion]

9. Mitochondrial 2-Isopropylmalate carrier
   2-isopropylmalate [cytoplasm] ⇌ 2-isopropylmalate [mitochondrion]

10. Mitochondrial 2-keto-3-methyl-valerate carrier
   2-keto-3-methyl-valerate [cytoplasm] ⇌ 2-keto-3-methyl-valerate [mitochondrion]

11. Mitochondrial L-Threonine carrier
   L-threonine [mitochondrion] ⇌ L-threonine [cytoplasm]

12. 3-Carboxy-4-methyl-2-oxopentanoate mitochondrial membrane transport
   (2S)-2-isopropyl-3-oxosuccinate [mitochondrion] ⇌ (2S)-2-isopropyl-3-oxosuccinate [cytoplasm]

13. Carbamoyl phosphate mitochondrial membrane transport
   carbamoyl phosphate [mitochondrion] ⇌ carbamoyl phosphate [cytoplasm]

14. L-Kynurenine mitochondrial membrane transport
   L-kynurenine [mitochondrion] ⇌ L-kynurenine [cytoplasm]

15. 3-Hydroxykynurenine mitochondrial membrane transport
   3-hydroxykynurenine [mitochondrion] ⇌ 3-hydroxykynurenine [cytoplasm]

16. Dihydroorotate mitochondrial membrane transport
   (S)-dihydroorotate [mitochondrion] ⇌ (S)-dihydroorotate [cytoplasm]

17. Orotate mitochondrial membrane transport
   orotate [mitochondrion] ⇌ orotate [cytoplasm]

18. Tetrahydrofolate mitochondrial membrane transport
   tetrahydrofolate [cytoplasm] ⇌ tetrahydrofolate [mitochondrion]

19. Formyltetrahydrofolate mitochondrial membrane transport
   10-formyltetrahydrofolate [cytoplasm] ⇌ 10-formyltetrahydrofolate [mitochondrion]

20. 5,10-Methylenetetrahydrofolate mitochondrial membrane transport
   5,10-methylenetetrahydrofolate [cytoplasm] ⇌ 5,10-methylenetetrahydrofolate [mitochondrion]

21. 5,10-Methenyltetrahydrofolate mitochondrial membrane transport
   5,10-methenyltetrahydrofolate [mitochondrion] ⇌ 5,10-methenyltetrahydrofolate [cytoplasm]

22. Ethanol mitochondrial membrane transport
   ethanol [cytoplasm] ⇌ ethanol [mitochondrion]

23. Acetate mitochondrial membrane transport
   acetate [cytoplasm] ⇌ acetate [mitochondrion]

24. Acetaldehyde mitochondrial membrane transport
   acetaldehyde [cytoplasm] ⇌ acetaldehyde [mitochondrion]

25. Formate mitochondrial membrane transport
   formate [cytoplasm] ⇌ formate [mitochondrion]

26. Mitochondrial pyruvate carrier
   pyruvate [cytoplasm] → pyruvate [mitochondrion]

27. 2-oxoglutarate mitochondrial membrane transport
   2-oxoglutarate [mitochondrion] ⇌ 2-oxoglutarate [cytoplasm]

28. Fumarate mitochondrial membrane transport
   fumarate [mitochondrion] ⇌ fumarate [cytoplasm]

29. Isocitrate mitochondrial membrane transport
   isocitrate [mitochondrion] ⇌ isocitrate [cytoplasm]

30. Citrate transport protein
   citrate [cytoplasm] + isocitrate [mitochondrion] ⇌ isocitrate [cytoplasm] + citrate [mitochondrion]
   Genes: AO090020000013;AO090020000012

31. Citrate/malate mitochondrial membrane transport
   (S)-malate [cytoplasm] + citrate [mitochondrion] → citrate [cytoplasm] + (S)-malate [mitochondrion]

32. Malate mitochondrial membrane transport
   (S)-malate [mitochondrion] ⇌ (S)-malate [cytoplasm]

33. Isocitrate/malate mitochondrial membrane transport
   (S)-malate [cytoplasm] + isocitrate [mitochondrion] → isocitrate [cytoplasm] + (S)-malate [mitochondrion]

34. Dicarboxylate carrier
   (S)-malate [cytoplasm] + succinate [mitochondrion] ⇌ succinate [cytoplasm] + (S)-malate [mitochondrion]
   Genes: AO090026000333;AO090026000334

35. Succinate mitochondrial membrane transport
   succinate [mitochondrion] ⇌ succinate [cytoplasm]

36. Succinate/fumarate antiporter
   succinate [cytoplasm] + fumarate [mitochondrion] → fumarate [cytoplasm] + succinate [mitochondrion]
   Genes: AO090102000125

37. Dicarboxylate carrier
   succinate [cytoplasm] + phosphate [mitochondrion] → phosphate [cytoplasm] + succinate [mitochondrion]
   Genes: AO090026000333;AO090026000334

38. Dicarboxylate carrier
   (S)-malate [cytoplasm] + phosphate [mitochondrion] ⇌ phosphate [cytoplasm] + (S)-malate [mitochondrion]
   Genes: AO090026000333;AO090026000334

39. Citrate transport protein
   citrate [cytoplasm] + (S)-malate [mitochondrion] ⇌ (S)-malate [cytoplasm] + citrate [mitochondrion]
   Genes: AO090020000013;AO090020000012

40. Citrate mitochondrial membrane transport
   citrate [mitochondrion] ⇌ citrate [cytoplasm]

41. Citrate transport protein
   citrate [cytoplasm] + phosphoenolpyruvate [mitochondrion] ⇌ phosphoenolpyruvate [cytoplasm] + citrate [mitochondrion]
   Genes: AO090020000013;AO090020000012

42. Mitochondrial oxaloacetate carrier
   oxaloacetate [cytoplasm] ⇌ oxaloacetate [mitochondrion]
   Genes: AO090120000354

43. Glutamate carrier
   L-glutamate [cytoplasm] ⇌ L-glutamate [mitochondrion]

44. Mitochondrial ADP/ATP carrier proteins
   ADP [cytoplasm] + phosphate [cytoplasm] + ATP [mitochondrion] → ATP [cytoplasm] + ADP [mitochondrion] + phosphate [mitochondrion]
   Genes: AO090009000405

45. S-Adenosyl-L-methionine mitochondrial membrane transport
   S-adenosyl-L-methionine [cytoplasm] ⇌ S-adenosyl-L-methionine [mitochondrion]

46. S-Adenosyl-L-homocysteine mitochondrial membrane transport
   S-adenosyl-L-homocysteine [cytoplasm] ⇌ S-adenosyl-L-homocysteine [mitochondrion]

47. Glycine mitochondrial membrane transport
   glycine [mitochondrion] ⇌ glycine [cytoplasm]

48. Serine mitochondrial membrane transport
   L-serine [mitochondrion] ⇌ L-serine [cytoplasm]

49. Isoleucine mitochondrial membrane transport
   L-isoleucine [mitochondrion] ⇌ L-isoleucine [cytoplasm]

50. Valine mitochondrial membrane transport
   L-valine [mitochondrion] ⇌ L-valine [cytoplasm]

51. Leucine mitochondrial membrane transport
   L-leucine [mitochondrion] ⇌ L-leucine [cytoplasm]

52. Citrulline mitochondrial membrane transport
   L-citrulline [mitochondrion] ⇌ L-citrulline [cytoplasm]

53. FAD transport protein
   FAD [cytoplasm] + FMN [mitochondrion] → FMN [cytoplasm] + FAD [mitochondrion]

54. (S)-3-Hydroxy-3-methylglutaryl-CoA mitochondrial membrane transport
   (S)-3-hydroxy-3-methylglutaryl-CoA [cytoplasm] ⇌ (S)-3-hydroxy-3-methylglutaryl-CoA [mitochondrion]

55. Dihydrofolate mitochondrial membrane transport
   dihydrofolate [cytoplasm] ⇌ dihydrofolate [mitochondrion]

56. Propanoate mitochondria membrane transporter
   propionate [cytoplasm] ⇌ propionate [mitochondrion]